Protein homeostasis > ubiquitin-proteasome system > N-degron pathways > Pro/N-degron pathway
Arabidopsis thaliana, MapMan bin assignment (PLAZA 5.0)

Identifier: 19.2.1.3
Parent bin: Protein homeostasis > ubiquitin-proteasome system > N-degron pathways
Child terms with annotated genes: Protein homeostasis > ubiquitin-proteasome system > N-degron pathways > Pro/N-degron pathway > GID ubiquitination complex (20)

Protein homeostasis > ubiquitin-proteasome system > N-degron pathways > Pro/N-degron pathway > GID ubiquitination complex (20):
- AT1G11110 (LisH and RanBPM domains containing protein)
- AT1G51350 (ARM repeat superfamily protein)
- AT1G61150 (LisH and RanBPM domains containing protein)
- AT2G22690 (zinc ion binding protein)
- AT2G37680 (glucose-induced degradation-like protein)
- AT3G55070 (LisH/CRA/RING-U-box domains-containing protein)
- AT4G09200 (SPla/RYanodine receptor (SPRY) domain-containing protein)
- AT4G09250 (SPla/RYanodine receptor (SPRY) domain-containing protein)
- AT4G09300 (LisH and RanBPM domains containing protein)
- AT4G09310 (SPla/RYanodine receptor (SPRY) domain-containing protein)
- AT4G09340 (SPla/RYanodine receptor (SPRY) domain-containing protein)
- AT4G37880 (LisH/CRA/RING-U-box domains-containing protein)
- AT5G08560 (transducin family protein / WD-40 repeat family protein)
- AT5G09630 (LisH/CRA/RING-U-box domains-containing protein)
- AT5G43920 (transducin family protein / WD-40 repeat family protein)
- RanBPM (SPla/RYanodine receptor (SPRY) domain-containing protein)
- UBC4 (ubiquitin conjugating enzyme 4)
- UBC5 (ubiquitin-conjugating enzyme 5)
- UBC6 (ubiquitin-conjugating enzyme 6)
- UBP14 (ubiquitin-specific protease 14)
